XMP biosynthesis via de novo pathway in Endomicrobium proavitum

Class: Purine metabolism. Proteins placed by automatic annotation (unreviewed entries).

Sub-pathway: XMP from IMP
Step 1 of 1: IMP dehydrogenase (EC 1.1.1.205). Genes: guaB (Epro_1198, A0A0G3WL41)
  IMP + NAD(+) + H2O = XMP + NADH + H(+) [RHEA:11708]
